Organism: Pseudolactococcus plantarum. Proteins placed by automatic annotation (unreviewed entries).

Sub-pathway: (R,R)-butane-2,3-diol from pyruvate
Step 2 of 3: acetolactate decarboxylase (EC 4.1.1.5). Genes: RU87_GL000228 (A0A2A5RXT3)
  (2S)-2-acetolactate + H(+) = (R)-acetoin + CO2 [RHEA:21580]

Pathway: (R,R)-butane-2,3-diol biosynthesis (polyol metabolism) in Pseudolactococcus plantarum.
